A KEGG organism pathway
Organism: Schizosaccharomyces pombe (fission yeast) (Eukaryotes > Fungi > Ascomycetes > Schizosaccharomycetes)
Derived from the reference map by orthology, which does not show that the pathway is active here.

## Interactions and regulation (reference wiring, genes placed by orthology)
* Key: -> activation, -| inhibition, => induced expression, =| repressed expression, --- binding, -+- dissociation, ..> indirect effect, -/- lost interaction, ... state change.
* Sirolimus (JAN/USAN/INN) is linked to tor2/tor1 (relation type not given)
* tor2/tor1 -> the complex of smd3 + pst1
* wsc1 -> pck1/pck2 (indirect effect)
* pck1/pck2 -> mkh1 (phosphorylation)
* mkh1 -> pek1 (phosphorylation)
* pek1 -> pmk1 (phosphorylation)
* mcs4 -> wis1 (indirect effect)
* wis1 -> sty1 (phosphorylation)
* sty1 -> cka1/ckb1/ckb2 (indirect effect)
* fis1 -> dnm1
* the complex of mdm34 + mdm10 + mdm12 + mmm1 -> dnm1

## Genes
* tor2 (2540720): phosphatidylinositol kinase Tor2 [K07203; EC 2.7.11.1]
* tor1 (2540473): phosphatidylinositol kinase Tor1 [K07203; EC 2.7.11.1]
* smd3 (2540884): Sm snRNP core protein Smd3 [K11088]
* pst1 (2540018): Clr6 histone deacetylase complex subunit Pst1 [K11644]
* yme1 (2538746): putative i-AAA protease Yme1 [K08955; EC 3.4.24.-]
* wsc1 (2540969): putative transmembrane receptor Wsc1 [K11244]
* pck1 (2542293): protein kinase C (PKC)-like Pck1 [K02677; EC 2.7.11.13]
* pck2 (2539649): protein kinase C (PKC)-like Pck2 [K02677; EC 2.7.11.13]
* mkh1 (2542175): MEK kinase (MEKK) Mkh1 [K11229; EC 2.7.11.25]
* pek1 (2540919): MAP kinase kinase Pek1 [K08294; EC 2.7.12.2]
* pmk1 (2539920): MAP kinase Pmk1 [K04464; EC 2.7.11.24]
* mcs4 (2541209): response regulator Mcs4 [K11233]
* wis1 (2541055): MAP kinase kinase Wis1 [K11227; EC 2.7.12.2]
* sty1 (2541652): MAP kinase Sty1 [K04441; EC 2.7.11.24]
* cka1 (2541972): serine/threonine protein kinase Cka1 [K03097; EC 2.7.11.1]
* ckb1 (2542564): CK2 family regulatory subunit Ckb1 [K03115]
* ckb2 (2540306): putative CK2 family regulatory subunit protein [K03115]
* fis1 (2539939): putative protein Fis1 [K17969]
* dnm1 (2540159): dynamin Dnm1 [K17065; EC 3.6.5.5]
* mdm34 (2540388): putative protein Mdm34 [K17775]
* mdm10 (2542383): putative Mdm10/Mdm12/Mmm1 complex subunit Mdm10 [K17774]
* mdm12 (2540562): Mdm10/Mdm12/Mmm1 complex subunit Mdm12 [K17765]
* mmm1 (2540379): putative Mdm10/Mdm12/Mmm1 complex subunit Mmm1 [K17764]
* atg8 (2541386): autophagy-associated protein Atg8 [K08341]
* atg1 (2539461): autophagy and CVT pathway serine/threonine protein kinase Atg1 [K08269; EC 2.7.11.1]
* ptc4 (2543095): protein phosphatase 2C Ptc4 [K19708; EC 3.1.3.16, 3.1.3.43]
* its3 (2542231): 1-phosphatidylinositol-4-phosphate 5-kinase Its3 [K00889; EC 2.7.1.68]
* pog1 (2539099): DNA polymerase [K02332; EC 2.7.7.7]
* mdm28 (2541952): putative potassium ion transporter Mdm28 [K17800]
* ubp3 (2541378): ubiquitin hydrolase Ubp3 [K11841; EC 3.4.19.12]

Name of this pathway: Mitophagy - yeast - Schizosaccharomyces pombe (fission yeast)
KEGG pathway spo04139
Class: Cellular Processes > Transport and catabolism

Mitophagy, which refers to the selective elimination of impaired or excessive mitochondria, is considered to be the main mechanism for mitochondria quality and quantity control. In yeast, oxidative stress or inhibition of TOR induces expression of Agt32, the indispensable mitochondrial outer membrane receptor. Direct phosphorylation of Atg32 by CK2 triggers mitophagy, and two mitogen-activated protein kinase (MAPK) signal transduction pathways are also important in this process. Atg11 is an adaptor protein for selective autophagy, and recruits the cargo to the phagophore assembly site (PAS), where the autophagosome is generated. Then Atg32-Atg8 interaction enhances the formation of the autophagosome surrounding the mitochondria, which finally fuses with vacuoles for degradation. Atg32-Atg11 interaction may also be regulated by Yme1-mediated processing of Atg32, as well as by mitochondrial fission machinery. Some factors have been suggested to positively or negatively regulate the mitophagy via different mechanisms, including Atg1, Atg33, Mss4, Fmc1, Mdm38, Mip1, and Ubp3-Bre5 deubiquitination complex.
